# Coenzyme metabolism > iron-sulfur cluster assembly machinery > plastidial SUF system > assembly phase > SUF-SE sulfur transfer complex > cysteine desulfurase component NFS2

Organism: Beta vulgaris subsp. vulgaris
Source: MapMan bin assignment (MapMan store resource 534)

Genes assigned to this bin (2):
- bv1_018170_mkfc
- bv4_074140_fyuo

Identifier: 7.11.1.1.2.1
Parent bin: Coenzyme metabolism > iron-sulfur cluster assembly machinery > plastidial SUF system > assembly phase > SUF-SE sulfur transfer complex
